Predicted complex GDF9-NARF-ZNF691
Organism: Homo sapiens
Complex Portal accession: CPX-15536

Components:
- GDF9 (Growth/differentiation factor 9, UniProt O60383)
- ZNF691 (Zinc finger protein 691, UniProt Q5VV52)
- NARF (Nuclear prelamin A recognition factor, UniProt Q9UHQ1)

hu.MAP: huMAP3_09072.1
Evidence: machine learning method evidence used in automatic assertion (ECO:0008004)